# Mycolic acid biosynthesis - Propionibacterium australiense
KEGG pathway paus00074
Organism: Propionibacterium australiense (Prokaryotes > Bacteria > Actinomycetota > Propionibacterium)
The steps and any description are KEGG's general ones. This genome's genes are matched to them by orthology.
Class: Metabolism > Lipid metabolism

Mycolic acids are alpha-alkyl, beta-hydroxy long-chain fatty acids, which are essential components of the cell walls of mycobacteria and related bacteria such as Nocardia and Rhodococcus. The structures of mycolic acids are composed of a meromycolic chain and an alpha-branch. Functional groups and carbon chain lengths vary depending on the genus, species and strain levels of bacteria. Corynebacteria also synthesize mycolic acids, called corynomycolic acids, which are shorter and less modified than mycobacterial mycolic acids. In mycobacteria, the biosynthetic pathway starts with de novo synthesis and elongation of fatty acids by FAS I and FAS II, respectively. FAS II products undergo further elongation, desaturation and modification to produce meromycolic acids, while carboxylation of very-long-chain acyl-CoA further elongated by FAS I yields carboxyacyl-CoA (alpha-branch). Mycolic beta-ketoester formed by condensation of the activated meromycolic chain and the carboxylated acyl chain, upon reduction, leads to the mature mycolate, TMM (trehalose monomycolate). Mycolyltransferase (Ag85) then catalyzes the transfer of a mycolate from TMM to the cell wall arabinogalactan and to other TMMs to form mAGP and TDM (trehalose dimycolate), respectively.

Reactions:
* Acetyl-CoA => Malonyl-CoA. ATP + Acetyl-CoA + HCO3- <=> ADP + Orthophosphate + Malonyl-CoA (R00742, EC 6.4.1.2). Catalysed by acetyl-CoA/propionyl-CoA/long-chain acyl-CoA carboxylase, biotin carboxylase, biotin carboxyl carrier protein: accC (NCTC13651_01705).
* Malonyl-CoA + Acyl-carrier protein => Malonyl-[acyl-carrier protein]. Malonyl-CoA + Acyl-carrier protein <=> CoA + Malonyl-[acyl-carrier protein] (R01626, EC 2.3.1.39). Catalysed by [acyl-carrier-protein] S-malonyltransferase: fabD (NCTC13651_01083).
* Long-chain trans-2-enoyl-[acyl-carrier protein] => Long-chain acyl-[acyl-carrier protein]. Long-chain acyl-[acyl-carrier protein] + NAD+ <=> Long-chain trans-2-enoyl-[acyl-carrier protein] + NADH + H+ (R13261, EC 1.3.1.118). Catalysed by meromycolic acid enoyl-[acyl-carrier protein] reductase: inhA (NCTC13651_01795).
* Very-long-chain trans-2-enoyl-[acyl-carrier protein] => Very-long-chain acyl-[acyl-carrier protein]. Very-long-chain acyl-[acyl-carrier protein] + NAD+ <=> Very-long-chain trans-2-enoyl-[acyl-carrier protein] + NADH + H+ (R13265, EC 1.3.1.118). Catalysed by meromycolic acid enoyl-[acyl-carrier protein] reductase: inhA.
* Ultra-long-chain mono-unsaturated trans-2-enoyl-[acyl-carrier protein] => Ultra-long-chain mono-unsaturated acyl-[acyl-carrier protein]. Ultra-long-chain mono-unsaturated acyl-[acyl-carrier protein] + NAD+ <=> Ultra-long-chain mono-unsaturated trans-2-enoyl-[acyl-carrier protein] + NADH + H+ (R13269, EC 1.3.1.118). Catalysed by meromycolic acid enoyl-[acyl-carrier protein] reductase: inhA.
* Ultra-long-chain di-unsaturated trans-2-enoyl-[acyl-carrier protein] => Ultra-long-chain di-unsaturated acyl-[acyl-carrier protein]. Ultra-long-chain di-unsaturated acyl-[acyl-carrier protein] + NAD+ <=> Ultra-long-chain di-unsaturated trans-2-enoyl-[acyl-carrier protein] + NADH + H+ (R13273, EC 1.3.1.118). Catalysed by meromycolic acid enoyl-[acyl-carrier protein] reductase: inhA.
* Very-long-chain acyl-CoA => Very-long-chain alpha-carboxyacyl-CoA. ATP + Very-long-chain acyl-CoA + HCO3- <=> ADP + Orthophosphate + Very-long-chain alpha-carboxyacyl-CoA (R13256, EC 6.4.1.-). Catalysed by acetyl-CoA/propionyl-CoA/long-chain acyl-CoA carboxylase, biotin carboxylase, biotin carboxyl carrier protein: accC; propionyl-CoA/long-chain acyl-CoA carboxylase carboxyl transferase subunit: accD5 (NCTC13651_01700).
* Apo-[acyl-carrier protein] => Acyl-carrier protein. CoA + Apo-[acyl-carrier protein] <=> Adenosine 3',5'-bisphosphate + Acyl-carrier protein (R01625, EC 2.7.8.7). Catalysed by holo-[acyl-carrier protein] synthase: acpS_1 (NCTC13651_00808), acpS_2 (NCTC13651_01645).
